EMBL GEMs Methyloceanibacter stevinii R 67176: Nitrogen metabolism
Organism: Methyloceanibacter stevinii R 67176
4 reactions and 4 genes.
The model file names no subsystems; reactions are grouped by the subsystem or pathway that their identifiers have in BiGG, VMH, KEGG or MetaCyc, so a group may be only a fragment of its pathway.

reaction | equation | compartment | EC | gene rule | PMID
ALLTN: Allantoinase | Allantoin + H2O -> Allantoate + H+ | cytosol | 3.5.2.5 | - | -
GLYCL_2: GLYCL 2 | CO2 + 5,10-Methylenetetrahydrofolate + Nicotinamide adenine dinucleotide - reduced + Ammonium -> Glycine + Nicotinamide adenine dinucleotide + 5,6,7,8-Tetrahydrofolate | cytosol | 2.1.2.10 | WP_069443348.1 | -
H2CO3D: Carboxylic acid dissociation | CO2 + H2O <-> Carbonic acid | cytosol | - | WP_069443871.1 or WP_083241646.1 | -
UGLYCH: Ureidoglycolate hydrolase | 2 H+ + H2O + (-)-Ureidoglycolate -> CO2 + Glyoxylate + 2 Ammonium | cytosol | 3.5.3.19 | WP_069443384.1 | -